A KEGG organism pathway
Organism: Fructilactobacillus hinvesii (Prokaryotes > Bacteria > Bacilli > Fructilactobacillus)
Derived from the reference map by orthology, which does not show that the pathway is active here.

Reaction sequence 1:
1. Acetyl-CoA <=> Acetyl phosphate. Acetyl-CoA + Orthophosphate <=> CoA + Acetyl phosphate (R00230, EC 2.3.1.8). Catalysed by phosphate acetyltransferase: pta (M3M39_06695).
2. Acetyl phosphate <=> Acetate. ATP + Acetate <=> ADP + Acetyl phosphate (R00315, EC 2.7.2.1). Catalysed by acetate kinase: M3M39_05900.

Further reactions:
Phosphoenolpyruvate => Pyruvate. ATP + Pyruvate <=> ADP + Phosphoenolpyruvate (R00200, EC 2.7.1.40). Catalysed by pyruvate kinase: pyk (M3M39_04570).
Pyruvate => Acetyl phosphate. Pyruvate + Orthophosphate + Oxygen <=> Acetyl phosphate + Hydrogen peroxide + CO2 (R00207, EC 1.2.3.3). Catalysed by pyruvate oxidase: spxB (M3M39_01165).
Acetyl-CoA => Acetoacetyl-CoA. 2 Acetyl-CoA <=> CoA + Acetoacetyl-CoA (R00238, EC 2.3.1.9). Catalysed by acetyl-CoA C-acetyltransferase: M3M39_01645.
(S)-Malate <=> Pyruvate. (S)-Malate + NAD+ <=> Pyruvate + CO2 + NADH + H+ (R00214, EC 1.1.1.38). Catalysed by malate dehydrogenase (oxaloacetate-decarboxylating): M3M39_01325.
Acetyl-CoA => Malonyl-CoA. ATP + Acetyl-CoA + HCO3- <=> ADP + Orthophosphate + Malonyl-CoA (R00742, EC 6.4.1.2). Catalysed by acetyl-CoA carboxylase, biotin carboxylase subunit: M3M39_00360; acetyl-CoA carboxylase carboxyl transferase subunit alpha: M3M39_00350; acetyl-CoA carboxylase carboxyl transferase subunit beta: M3M39_00355; acetyl-CoA carboxylase biotin carboxyl carrier protein: M3M39_00370.
Acetyl-CoA => alpha-Isopropylmalate. alpha-Isopropylmalate + CoA <=> Acetyl-CoA + 3-Methyl-2-oxobutanoic acid + H2O (R01213, EC 2.3.3.13). Catalysed by 2-isopropylmalate synthase: M3M39_03330.
Pyruvate <=> (R)-Lactate. (R)-Lactate + Quinone <=> Pyruvate + Hydroquinone (R11591, EC 1.1.5.12). Catalysed by D-lactate dehydrogenase (quinone): dld (M3M39_06530).
(R)-Lactate <=> Pyruvate. (R)-Lactate + NAD+ <=> Pyruvate + NADH + H+ (R00704, EC 1.1.1.28). Catalysed by D-lactate dehydrogenase (quinone): dld; D-lactate dehydrogenase: M3M39_02680.
Phosphoenolpyruvate => Pyruvate. Nucleoside triphosphate + Pyruvate <=> NDP + Phosphoenolpyruvate (R02320, EC 2.7.1.40). Catalysed by pyruvate kinase: pyk.
(S)-Malate <=> Fumarate. (S)-Malate <=> Fumarate + H2O (R01082, EC 4.2.1.2). Catalysed by fumarate hydratase, class II: M3M39_00415.
(S)-Malate => (S)-Lactate. (S)-Malate <=> (S)-Lactate + CO2 (R11074, EC 4.1.1.101). Catalysed by malolactic enzyme: M3M39_01920.
(S)-Lactate <=> Pyruvate. (S)-Lactate + NAD+ <=> Pyruvate + NADH + H+ (R00703, EC 1.1.1.27). Catalysed by L-lactate dehydrogenase: M3M39_02890, M3M39_06990.
Acetaldehyde <=> Acetyl-CoA. Acetaldehyde + CoA + NAD+ <=> Acetyl-CoA + NADH + H+ (R00228, EC 1.2.1.10). Catalysed by acetaldehyde dehydrogenase / alcohol dehydrogenase: adhE (M3M39_00255).
Ethanol <=> Acetaldehyde. Ethanol + NAD+ <=> Acetaldehyde + NADH + H+ (R00754, EC 1.1.1.1). Catalysed by acetaldehyde dehydrogenase / alcohol dehydrogenase: adhE; alcohol dehydrogenase, propanol-preferring: adhP (M3M39_00260).

Name of this pathway: Pyruvate metabolism - Fructilactobacillus hinvesii
KEGG pathway fhin00620
Class: Metabolism > Carbohydrate metabolism

Modules complete in this genome:
Phosphate acetyltransferase-acetate kinase pathway, acetyl-CoA => acetate (M00579)
